Glycolate biosynthesis in Paraburkholderia sprentiae WSM5005

Class: Organic acid metabolism. Proteins placed by automatic annotation (unreviewed entries).

Sub-pathway: glycolate from 2-phosphoglycolate
Step 1 of 1: phosphoglycolate phosphatase (EC 3.1.3.18). Genes: BJG93_14855 (A0A1I9YJP8), gph (BJG93_19645, A0A1I9YN03)
  2-phosphoglycolate + H2O = glycolate + phosphate [RHEA:14369]
